Oxidative phosphorylation - Ceratosolen solmsi marchali (fig wasp)
KEGG pathway csol00190
Organism: Ceratosolen solmsi marchali (fig wasp) (Eukaryotes > Animals > Insects > Hymenoptera)
The steps and any description are KEGG's general ones. This genome's genes are matched to them by orthology.
Class: Metabolism > Energy metabolism

## Reactions
* Succinate + Quinone => Fumarate + Hydroquinone. Quinone + Succinate <=> Hydroquinone + Fumarate (R02164, EC 1.3.5.1). Catalysed by succinate dehydrogenase (ubiquinone) flavoprotein subunit: SdhA (105366575); succinate dehydrogenase (ubiquinone) iron-sulfur subunit: 105365893; succinate dehydrogenase (ubiquinone) cytochrome b560 subunit: 105363600; succinate dehydrogenase (ubiquinone) membrane anchor subunit: SdhD (105366078).
* Ubiquinone + NADH + H+ => Ubiquinol + NAD+. Ubiquinone + NADH + H+ + 4 H+ <=> Ubiquinol + NAD+ + 4 H+ (R11945, EC 7.1.1.2). Catalysed by NADH dehydrogenase (ubiquinone) Fe-S protein 1: ND-75 (105360727); NADH dehydrogenase (ubiquinone) Fe-S protein 2: ND-49 (105360729); NADH dehydrogenase (ubiquinone) Fe-S protein 3: ND-30 (105367509); NADH dehydrogenase (ubiquinone) Fe-S protein 7: 105359340; NADH dehydrogenase (ubiquinone) Fe-S protein 8: ND-23 (105361762); NADH dehydrogenase (ubiquinone) flavoprotein 1: ND-51 (105368297); NADH dehydrogenase (ubiquinone) flavoprotein 2: ND-24 (105368227).
* Ubiquinone + Succinate <=> Ubiquinol + Fumarate (R13223, EC 1.3.5.1). Catalysed by succinate dehydrogenase (ubiquinone) flavoprotein subunit: SdhA; succinate dehydrogenase (ubiquinone) iron-sulfur subunit: 105365893.

## Other genes on the map
* ND-18 (105365994): NADH dehydrogenase [ubiquinone] iron-sulfur protein 4, mitochondrial [K03937]
* ND-15 (105365839): uncharacterized protein LOC105365839 [K03938]
* ND-13A (105364769): NADH dehydrogenase [ubiquinone] iron-sulfur protein 6, mitochondrial [K03939]
* NdufV3 (105361231): uncharacterized protein LOC105361231 [K03944]
* ND-B8 (105367954): NADH dehydrogenase [ubiquinone] 1 alpha subcomplex subunit 2 [K03946]
* ND-13B (105365815): NADH dehydrogenase [ubiquinone] 1 alpha subcomplex subunit 5 [K03949]
* 105365868: NADH dehydrogenase [ubiquinone] 1 alpha subcomplex subunit 7 [K03951]
* ND-19 (105366816): NADH dehydrogenase [ubiquinone] 1 alpha subcomplex subunit 8 [K03952]
* ND-39 (105364977): NADH dehydrogenase [ubiquinone] 1 alpha subcomplex subunit 9, mitochondrial [K03953]
* ND-42 (105363675): NADH dehydrogenase [ubiquinone] 1 alpha subcomplex subunit 10, mitochondrial [K03954]
* ND-ACP (105359644): acyl carrier protein, mitochondrial [K03955]
* ND-B17.2 (105362295): probable NADH dehydrogenase [ubiquinone] 1 alpha subcomplex subunit 12 [K11352]
* ND-B16.6 (105360013): NADH dehydrogenase [ubiquinone] 1 alpha subcomplex subunit 13 [K11353]
* 105362271: uncharacterized protein LOC105362271 [K03957]
* ND-B12 (105362907): NADH dehydrogenase [ubiquinone] 1 beta subcomplex subunit 3 [K03959]
* ND-SGDH (105366876): NADH dehydrogenase [ubiquinone] 1 beta subcomplex subunit 5, mitochondrial [K03961]
* ND-B17 (105360889): uncharacterized protein LOC105360889 [K03962]
* ND-B18 (105360303): NADH dehydrogenase [ubiquinone] 1 beta subcomplex subunit 7 [K03963]
* ND-ASHI (105365853): NADH dehydrogenase [ubiquinone] 1 beta subcomplex subunit 8, mitochondrial [K03964]
* ND-B22 (105364609): NADH dehydrogenase [ubiquinone] 1 beta subcomplex subunit 9 [K03965]
* ND-PDSW (105366401): NADH dehydrogenase [ubiquinone] 1 beta subcomplex subunit 10 [K03966]
* NP15.6 (105368623): NADH dehydrogenase [ubiquinone] 1 beta subcomplex subunit 11, mitochondrial [K11351]
* ND-B14.5B (105362787): NADH dehydrogenase [ubiquinone] 1 subunit C2 [K03968]
* RFeSP (105366269): cytochrome b-c1 complex subunit Rieske, mitochondrial [K00411; EC 7.1.1.8]
* Cyt-c1 (105361423): cytochrome c1, heme protein, mitochondrial [K00413]
* UQCR-C2 (105362223): cytochrome b-c1 complex subunit 2, mitochondrial [K00415]
* UQCR-11 (105364506): cytochrome b-c1 complex subunit 6, mitochondrial-like [K00416]
* 105368374: cytochrome b-c1 complex subunit 7-like [K00417]
* UQCR-Q (105359358): cytochrome b-c1 complex subunit 8 [K00418]
* UQCR-6.4 (105366896): cytochrome b-c1 complex subunit 10-like [K00420]
* Cox10 (105368619): protoheme IX farnesyltransferase, mitochondrial [K02257; EC 2.5.1.141]
* 105366826: cytochrome c oxidase subunit 4 isoform 1, mitochondrial-like [K02263]
* COX5A (105362901): cytochrome c oxidase subunit 5A, mitochondrial [K02264]
* 105363652: cytochrome c oxidase subunit 5B, mitochondrial-like [K02265]
* COX6B (105365702): cytochrome c oxidase subunit 6B [K02267]
* Cox11 (105361514): LOW QUALITY PROTEIN: cytochrome c oxidase assembly protein ctaG [K02258]
* 105360739: cytochrome c oxidase assembly protein COX15 homolog [K02259; EC 1.17.99.9]
* Cox17 (105360316): cytochrome c oxidase copper chaperone [K02260]
* 105367485: cytochrome c-like [K08738]
* 105367487: cytochrome c-like [K08738]
* 105367193: cytochrome c-like [K08738]
* blw (105362514): ATP synthase subunit alpha, mitochondrial [K02132]
* ATPsynbeta (105366529): ATP synthase subunit beta, mitochondrial [K02133; EC 7.1.2.2]
* ATPsyngamma (105365997): ATP synthase subunit gamma, mitochondrial [K02136]
* ATPsyndelta (105367256): ATP synthase subunit delta, mitochondrial [K02134]
* 105360174: ATP synthase subunit epsilon, mitochondrial-like [K02135]
* ATPsynO (105364544): ATP synthase subunit O, mitochondrial [K02137]
* ATPsynB (105366904): ATP synthase subunit b, mitochondrial [K02127]
* ATPsynC (105365438): ATP synthase subunit 9, mitochondrial [K02128]
* 105362399: ATP synthase subunit d, mitochondrial-like [K02138]
* ATPsynE (105361310): ATP synthase subunit e, mitochondrial [K02129]
* ATPsynF (105365213): putative ATP synthase subunit f, mitochondrial [K02130]
* 105363896: ATP synthase subunit g, mitochondrial-like [K02140]
* 105362821: ATP synthase-coupling factor 6, mitochondrial [K02131]
* 105364414: LOW QUALITY PROTEIN: V-type proton ATPase catalytic subunit A isoform 2-like [K02145; EC 7.1.2.2]
* 105368156: V-type proton ATPase catalytic subunit A [K02145; EC 7.1.2.2]
* Vha55 (105367994): V-type proton ATPase subunit B [K02147]
* Vha44 (105367322): V-type proton ATPase subunit C isoform X1 [K02148]
* Vha36-1 (105367775): V-type proton ATPase subunit D [K02149]
* Vha26 (105362132): LOW QUALITY PROTEIN: V-type proton ATPase subunit E [K02150]
* Vha14-1 (105365544): V-type proton ATPase subunit F [K02151]
* Vha13 (105366121): V-type proton ATPase subunit G [K02152]
* VhaSFD (105363903): V-type proton ATPase subunit H [K02144]
* Vha100-2 (105361783): V-type proton ATPase 116 kDa subunit a isoform 1 isoform X1 [K02154]
* Vha100-1 (105366410): V-type proton ATPase 116 kDa subunit a isoform 1 isoform X1 [K02154]
* Vha16 (105364458): V-type proton ATPase 16 kDa proteolipid subunit [K02155]
* 105361924: V-type proton ATPase 21 kDa proteolipid subunit-like [K03661]
* VhaAC39-1 (105363894): V-type proton ATPase subunit d [K02146]
* 105362252: V-type proton ATPase subunit e 2-like [K02153]
* 105368498: uncharacterized protein LOC105368498 [K03662]
* Nurf-38 (105365776): inorganic pyrophosphatase [K11726; EC 3.6.1.1]

## Modules complete in this genome
* NADH dehydrogenase (ubiquinone) Fe-S protein/flavoprotein complex, mitochondria (M00143)
* Succinate dehydrogenase (ubiquinone) (M00148)
* V-type ATPase, eukaryotes (M00160)
